Organism: Sphingomonas panacis. Proteins placed by automatic annotation (unreviewed entries).

Member: enoyl-[acyl-carrier-protein] reductase (NADH) (EC 1.3.1.9). Genes: AWL63_03640 (A0A1B3Z700), AWL63_23015 (A0A1B3ZI20)
  a 2,3-saturated acyl-[ACP] + NAD(+) = a (2E)-enoyl-[ACP] + NADH + H(+) [RHEA:10240]
Member: beta-ketoacyl-[acyl-carrier-protein] synthase III (EC 2.3.1.180). Genes: fabH (AWL63_06735, A0A1B3Z8G4)
  malonyl-[ACP] + acetyl-CoA + H(+) = 3-oxobutanoyl-[ACP] + CO2 + CoA [RHEA:12080]
Member: 3-oxoacyl-[acyl-carrier-protein] reductase (EC 1.1.1.100). Genes: AWL63_13735 (A0A1B3ZBS0)
  a (3R)-hydroxyacyl-[ACP] + NADP(+) = a 3-oxoacyl-[ACP] + NADPH + H(+) [RHEA:17397]
Member: beta-ketoacyl-[acyl-carrier-protein] synthase I (EC 2.3.1.41); beta-ketoacyl-[acyl-carrier-protein] synthase II (EC 2.3.1.179). Genes: AWL63_13745 (A0A1B3ZH74)
  a fatty acyl-[ACP] + malonyl-[ACP] + H(+) = a 3-oxoacyl-[ACP] + holo-[ACP] + CO2 [RHEA:22836]
  (9Z)-hexadecenoyl-[ACP] + malonyl-[ACP] + H(+) = 3-oxo-(11Z)-octadecenoyl-[ACP] + holo-[ACP] + CO2 [RHEA:55040]
Other members. Genes: AWL63_07890 (A0A1B3Z8Z8), acpP (AWL63_13740, A0A1B3ZH82)

Pathway: fatty acid biosynthesis (lipid metabolism) in Sphingomonas panacis.
